# Protein homeostasis > ubiquitin-proteasome system > ubiquitin-fold protein conjugation > ubiquitin conjugation (ubiquitylation) > ubiquitin-ligase E3 activities > RING-domain E3 ligase activities > RING-H2-class ligase activities > ubiquitin protein ligase (RIE1)

Organism: Lactuca sativa
Source: MapMan bin assignment (PLAZA 5.0)

Genes assigned to this bin (9):
Lsat_1_v5_gn_3_25641, Lsat_1_v5_gn_6_10820, Lsat_1_v5_gn_8_94540, Lsat_1_v5_gn_5_99740, Lsat_1_v5_gn_3_136160, Lsat_1_v5_gn_3_53501, Lsat_1_v5_gn_7_5561, Lsat_1_v5_gn_4_11541, Lsat_1_v5_gn_3_5281

Identifier: 19.2.2.1.4.3.3.7
Parent bin: Protein homeostasis > ubiquitin-proteasome system > ubiquitin-fold protein conjugation > ubiquitin conjugation (ubiquitylation) > ubiquitin-ligase E3 activities > RING-domain E3 ligase activities > RING-H2-class ligase activities
